A KEGG organism pathway
Organism: Microbacterium elymi (Prokaryotes > Bacteria > Actinomycetota > Microbacterium)
Projected from a reference pathway through KEGG orthologs, so not all of it need apply to this organism.
Only part of this genome's gene assignments is listed here.

## Reactions
* 3-Chloro-2-methyldienelactone => 3-Chloro-2-methylmaleylacetate. 3-Chloro-2-methyldienelactone + H2O <=> 3-Chloro-2-methylmaleylacetate (R09220, EC 3.1.1.45). Catalysed by carboxymethylenebutenolidase: L2X98_33195.
* 2-Chloro-5-methyl-cis-dienelactone => 2-Chloro-5-methylmaleylacetate. 2-Chloro-5-methyl-cis-dienelactone + H2O <=> 2-Chloro-5-methylmaleylacetate (R09222, EC 3.1.1.45). Catalysed by carboxymethylenebutenolidase: L2X98_33195.

The pathway described above: Toluene degradation - Microbacterium elymi
KEGG pathway mely00623
Class: Metabolism > Xenobiotics biodegradation and metabolism
